Organism: Sinocyclocheilus grahami. Proteins placed by automatic annotation (unreviewed entries).

Sub-pathway: L-arginine from L-ornithine and carbamoyl phosphate
Step 2 of 3: argininosuccinate synthase (EC 6.3.4.5). Genes: ass1 (A0A672KA51)
  L-citrulline + L-aspartate + ATP = 2-(N(omega)-L-arginino)succinate + AMP + diphosphate + H(+) [RHEA:10932]

Pathway: L-arginine biosynthesis (amino-acid biosynthesis) in Sinocyclocheilus grahami.
